Pyridoxine 5'-phosphate biosynthesis in Litoreibacter roseus

Class: Cofactor biosynthesis. Proteins placed by automatic annotation (unreviewed entries).

Sub-pathway: pyridoxine 5'-phosphate from D-erythrose 4-phosphate
Step 4 of 5: 4-hydroxythreonine-4-phosphate dehydrogenase (EC 1.1.1.262). Genes: pdxA (KIN_11250, A0A6N6JCJ2)
  4-(phosphooxy)-L-threonine + NAD(+) = 3-amino-2-oxopropyl phosphate + CO2 + NADH [RHEA:32275]
Step 5 of 5: pyridoxine 5'-phosphate synthase (EC 2.6.99.2). Genes: pdxJ (KIN_34760, A0A6N6JMI2)
  3-amino-2-oxopropyl phosphate + 1-deoxy-D-xylulose 5-phosphate = pyridoxine 5'-phosphate + phosphate + 2 H2O + H(+) [RHEA:15265]
